# Phytohormone action > jasmonic acid > biosynthesis > phospholipase A (DAD1)

Organism: Solanum lycopersicum
Source: MapMan bin assignment (MapMan store resource 539)

Genes assigned to this bin (4):
Solyc01g090220 LOC101243895 Solyc05g053910 Solyc10g038170

Identifier: 11.7.1.1
Parent bin: Phytohormone action > jasmonic acid > biosynthesis
